Unassigned in Parasporobacterium paucivorans DSM 15970
Subsystem of AGORA2 Parasporobacterium paucivorans DSM 15970, a genome-scale metabolic model of Parasporobacterium paucivorans DSM 15970, version 2.01. It holds 4 reactions and 2 genes.
Reactions are grouped by the subsystem they have in other AGORA2 strains.

1. Propanoate:CoA ligase (AMP-forming) irreversible
   ATP + proton + Propionate → Propinol adenylate + Diphosphate  (cytoplasm)
   Genes: BUA79_RS08700

2. Propinol Adenylate:Coa Ligase (AMP-Forming) Ec:6.2.1.17 Ec:6.2.1.1
   Propinol adenylate + Coenzyme A ⇌ AMP + proton + Propanoyl-CoA  (cytoplasm)
   Genes: BUA79_RS08700

3. Isocitrate:NADP+ Oxidoreductase (Decarboxylating) Ec:1.1.1.42
   Isocitrate + Nicotinamide adenine dinucleotide phosphate ⇌ oxalatosuccinate(3-) + proton + Nicotinamide adenine dinucleotide phosphate - reduced  (cytoplasm)
   Genes: BUA79_RS04830

4. Oxalosuccinate:NADP+ Oxidoreductase (Decarboxylating) Ec:1.1.1.42
   oxalatosuccinate(3-) + proton → 2-Oxoglutarate + Carbon dioxide  (cytoplasm)
   Genes: BUA79_RS04830